MapMan bin: Lipid metabolism > glycerolipid biosynthesis > triacylglycerol > acyl-CoA:diacylglycerol acyltransferase activities > acyl-CoA:diacylglycerol acyltransferase (DGAT1)
Species: Cardamine hirsuta
Database: MapMan bin assignment (PLAZA 5.0)
Identifier: 5.2.3.1.1
Parent bin: Lipid metabolism > glycerolipid biosynthesis > triacylglycerol > acyl-CoA:diacylglycerol acyltransferase activities

Genes assigned to this bin (1):
- CARHR109890
